Pathway: Bacterial secretion system - Porifericola rhodea
KEGG pathway prho03070
Organism: Porifericola rhodea (Prokaryotes > Bacteria > Bacteroidota > Porifericola)
Derived from the reference map by orthology, which does not show that the pathway is active here.
Class: Environmental Information Processing > Membrane transport

Gram-negative bacteria secrete a wide range of proteins whose functions include biogenesis of organelles, such as pilli and flagella, nutrient acquisition, virulence, and efflux of drugs and other toxins. Six distinct secretion systems have been shown to mediate protein export through the inner and outer membranes of Gram-negative bacteria. These pathways are highly conserved throughout the Gram-negative bacterial species. In Gram-positive bacteria, secreted proteins are commonly translocated across the single membrane by the Sec pathway or the two-arginine (Tat) pathway.

## Genes
- PZB74_02545: TolC family protein [K12340]
- PZB74_06260: TolC family protein [K12340]
- PZB74_12110: TolC family protein [K12340]
- PZB74_18990: TolC family protein [K12340]
- secDF (PZB74_11805): protein translocase subunit SecDF [K12257]
- secE (PZB74_01480): preprotein translocase subunit SecE [K03073]
- secG (PZB74_19475): preprotein translocase subunit SecG [K03075]
- secY (PZB74_01315): preprotein translocase subunit SecY [K03076]
- yajC (PZB74_08755): preprotein translocase subunit YajC [K03210]
- yidC (PZB74_12930): membrane protein insertase YidC [K03217]
- secA (PZB74_14065): preprotein translocase subunit SecA [K03070; EC 7.4.2.8]
- ftsY (PZB74_00800): signal recognition particle-docking protein FtsY [K03110]
- ffh (PZB74_22485): signal recognition particle protein [K03106; EC 3.6.5.4]
- tatA (PZB74_02805): twin-arginine translocase TatA/TatE family subunit [K03116]
- PZB74_04960: twin-arginine translocase TatA/TatE family subunit [K03116]
- PZB74_08610: twin-arginine translocase TatA/TatE family subunit [K03116]
- PZB74_18160: twin-arginine translocase TatA/TatE family subunit [K03116]
- tatC (PZB74_08225): twin-arginine translocase subunit TatC [K03118]
